IMP biosynthesis via de novo pathway in Lasius niger

Class: Purine metabolism. Proteins placed by automatic annotation (unreviewed entries).

Sub-pathway: 5-amino-1-(5-phospho-D-ribosyl)imidazole from N(2)-formyl-N(1)-(5-phospho-D-ribosyl)glycinamide
Step 1 of 2: phosphoribosylformylglycinamidine synthase (EC 6.3.5.3). Genes: RF55_7556 (A0A0J7KQ86)
  N(2)-formyl-N(1)-(5-phospho-beta-D-ribosyl)glycinamide + L-glutamine + ATP + H2O = 2-formamido-N(1)-(5-O-phospho-beta-D-ribosyl)acetamidine + L-glutamate + ADP + phosphate + H(+) [RHEA:17129]
Step 2 of 2: phosphoribosylformylglycinamidine cyclo-ligase (EC 6.3.3.1); phosphoribosylamine--glycine ligase (EC 6.3.4.13); phosphoribosylglycinamide formyltransferase 1 (EC 2.1.2.2). Genes: RF55_1921 (A0A0J7L533)
  2-formamido-N(1)-(5-O-phospho-beta-D-ribosyl)acetamidine + ATP = 5-amino-1-(5-phospho-beta-D-ribosyl)imidazole + ADP + phosphate + H(+) [RHEA:23032]
  5-phospho-beta-D-ribosylamine + glycine + ATP = N(1)-(5-phospho-beta-D-ribosyl)glycinamide + ADP + phosphate + H(+) [RHEA:17453]
  N(1)-(5-phospho-beta-D-ribosyl)glycinamide + (6R)-10-formyltetrahydrofolate = N(2)-formyl-N(1)-(5-phospho-beta-D-ribosyl)glycinamide + (6S)-5,6,7,8-tetrahydrofolate + H(+) [RHEA:15053]

Sub-pathway: 5-amino-1-(5-phospho-D-ribosyl)imidazole-4-carboxamide from 5-amino-1-(5-phospho-D-ribosyl)imidazole-4-carboxylate
Step 2 of 2: adenylosuccinate lyase (EC 4.3.2.2). Genes: RF55_12317 (A0A0J7N6B1)
  N(6)-(1,2-dicarboxyethyl)-AMP = fumarate + AMP [RHEA:16853]
  (2S)-2-[5-amino-1-(5-phospho-beta-D-ribosyl)imidazole-4-carboxamido]succinate = 5-amino-1-(5-phospho-beta-D-ribosyl)imidazole-4-carboxamide + fumarate [RHEA:23920]

Sub-pathway: IMP from 5-formamido-1-(5-phospho-D-ribosyl)imidazole-4-carboxamide
Step 1 of 1: IMP cyclohydrolase (EC 3.5.4.10); phosphoribosylaminoimidazolecarboxamide formyltransferase (EC 2.1.2.3). Genes: RF55_5569 (A0A0J7KUY0)
  IMP + H2O = 5-formamido-1-(5-phospho-D-ribosyl)imidazole-4-carboxamide [RHEA:18445]
  (6R)-10-formyltetrahydrofolate + 5-amino-1-(5-phospho-beta-D-ribosyl)imidazole-4-carboxamide = 5-formamido-1-(5-phospho-D-ribosyl)imidazole-4-carboxamide + (6S)-5,6,7,8-tetrahydrofolate [RHEA:22192]
  10-formyldihydrofolate + 5-amino-1-(5-phospho-beta-D-ribosyl)imidazole-4-carboxamide = 5-formamido-1-(5-phospho-D-ribosyl)imidazole-4-carboxamide + 7,8-dihydrofolate [RHEA:59144]

Sub-pathway: N(1)-(5-phospho-D-ribosyl)glycinamide from 5-phospho-alpha-D-ribose 1-diphosphate
Step 1 of 2: amidophosphoribosyltransferase (EC 2.4.2.14). Genes: RF55_2060 (A0A0J7L548)
  5-phospho-beta-D-ribosylamine + L-glutamate + diphosphate = 5-phospho-alpha-D-ribose 1-diphosphate + L-glutamine + H2O [RHEA:14905]

Not placed at a step:
Other members. Genes: RF55_22068 (A0A0J7MQ69), RF55_2061 (A0A0J7NZ16)
